Predicted complex IQCE-RFFL
Organism: Homo sapiens
Complex Portal accession: CPX-19031

Components:
- IQCE (IQ domain-containing protein E, UniProt Q6IPM2)
- RFFL (E3 ubiquitin-protein ligase rififylin, UniProt Q8WZ73)

hu.MAP: huMAP3_06253.1
Evidence: machine learning method evidence used in automatic assertion (ECO:0008004)